TRNA-queuosine biosynthesis in Acetobacter ascendens

Class: tRNA modification. Proteins placed by automatic annotation (unreviewed entries).

Member: preQ1 synthase (EC 1.7.1.13). Genes: queF (A4S02_12810, A0A1D8QYZ1)
  7-aminomethyl-7-carbaguanine + 2 NADP(+) = 7-cyano-7-carbaguanine + 2 NADPH + 3 H(+) [RHEA:13409]
Member: tRNA-guanosine(34) preQ1 transglycosylase (EC 2.4.2.29). Genes: tgt (A4S02_11445, A0A1D8QY69)
  7-aminomethyl-7-carbaguanine + guanosine(34) in tRNA = 7-aminomethyl-7-carbaguanosine(34) in tRNA + guanine [RHEA:24104]
Member: S-adenosylmethionine:tRNA ribosyltransferase-isomerase (EC 2.4.99.17). Genes: queA (A4S02_11440, A0A1D8QY82)
  7-aminomethyl-7-carbaguanosine(34) in tRNA + S-adenosyl-L-methionine = epoxyqueuosine(34) in tRNA + adenine + L-methionine + 2 H(+) [RHEA:32155]
Member: epoxyqueuosine reductase (EC 1.17.99.6). Genes: queG (A4S02_11450, A0A1D8QY67)
  epoxyqueuosine(34) in tRNA + AH2 = queuosine(34) in tRNA + A + H2O [RHEA:32159]
